# RNA degradation - Polaribacter cellanae
KEGG pathway pcea03018
Organism: Polaribacter cellanae (Prokaryotes > Bacteria > Bacteroidota > Polaribacter)
The steps and any description are KEGG's general ones. This genome's genes are matched to them by orthology.
Only part of this genome's gene assignments is listed here.
Class: Genetic Information Processing > Folding, sorting and degradation

Genes:
  pfkA (J3359_17850): 6-phosphofructokinase [K00850; EC 2.7.1.11]
  J3359_13725: polyribonucleotide nucleotidyltransferase [K00962; EC 2.7.7.8]
  eno (J3359_06635): phosphopyruvate hydratase [K01689; EC 4.2.1.11]
  rho (J3359_15975): transcription termination factor Rho [K03628]
  J3359_00865: RecQ family ATP-dependent DNA helicase [K03654; EC 5.6.2.4]
  J3359_02000: RecQ family ATP-dependent DNA helicase [K03654; EC 5.6.2.4]
  recQ (J3359_15340): DNA helicase RecQ [K03654; EC 5.6.2.4]
  dnaK (J3359_06130): molecular chaperone DnaK [K04043]
  groL (J3359_13985): chaperonin GroEL [K04077; EC 5.6.1.7]
  J3359_01300: DEAD\/DEAH box helicase [K05592; EC 5.6.2.7]
  J3359_01165: DEAD\/DEAH box helicase [K11927; EC 5.6.2.7]
  J3359_11990: DEAD\/DEAH box helicase [K11927; EC 5.6.2.7]
  J3359_13040: DEAD\/DEAH box helicase [K11927; EC 5.6.2.7]
  J3359_10975: RNB domain-containing ribonuclease [K12573; EC 3.1.13.1]
  rny (J3359_01815): ribonucrease Y [K18682; EC 3.1.-.-]
  ppk2 (J3359_00925): polyphosphate kinase 2 [K22468; EC 2.7.4.34]
  ppk2 (J3359_00930): polyphosphate kinase 2 [K22468; EC 2.7.4.34]
